Pancreatic secretion - Mastomys coucha (southern multimammate mouse)
KEGG pathway mcoc04972
Organism: Mastomys coucha (southern multimammate mouse) (Eukaryotes > Animals > Mammals > Rodents)
Derived from the reference map by orthology, which does not show that the pathway is active here.
Class: Organismal Systems > Digestive system

The pancreas performs both exocrine and endocrine functions. The exocrine pancreas consists of two parts, the acinar and duct cells. The primary functions of pancreatic acinar cells are to synthesize and secrete digestive enzymes. Stimulation of the cell by secretagogues such as acetylcholine (ACh) and cholecystokinin (CCK) causes the generation of an intracellular Ca2+ signal. This signal, in turn, triggers the fusion of the zymogen granules with the apical plasma membrane, leading to the polarised secretion of the enzymes. The major task of pancreatic duct cells is the secretion of fluid and bicarbonate ions (HCO3-), which neutralize the acidity of gastric contents that enter the duodenum. An increase in intracellular cAMP by secretin is one of the major signals of pancreatic HCO3- secretion. Activation of the CFTR Cl- channel and the CFTR-dependent Cl-/HCO3- exchange activities is responsible for cAMP-induced HCO3- secretion.

Interactions and regulation (reference wiring, genes placed by orthology)
- Key: -> activation, -| inhibition, => induced expression, =| repressed expression, --- binding, -+- dissociation, ..> indirect effect, -/- lost interaction, ... state change.
- Acetylcholine -> Chrm3
- Chrm3 -> 116103624 [GNAQ]
- 116103624 [GNAQ] -> Plcb2 group (Plcb2, Plcb1, Plcb4, Plcb3)
- Plcb2 group -> Diacylglycerol; D-myo-Inositol 1,4,5-trisphosphate
- Diacylglycerol -> Prkca/Prkcb/Prkcg
- D-myo-Inositol 1,4,5-trisphosphate -> Itpr1/Itpr2/Itpr3
- Cck is linked to Cckar (relation type not given)
- Cckar -> 116103624 [GNAQ]
- Cckar -> Cd38/Bst1 (indirect effect)
- Cd38/Bst1 -> Cyclic ADP-ribose; Nicotinic acid adenine dinucleotide phosphate
- Cyclic ADP-ribose -> Ryr2
- Nicotinic acid adenine dinucleotide phosphate -> Tpcn2
- Calcium cation ..> Kcnq1
- Calcium cation -> Clca1 group (Clca1, Clca2, 116093321 [CLCA3_4], 116093322 [CLCA3_4], 116093892 [CLCA3_4], 116093893 [CLCA3_4]); Kcnma1
- Calcium cation -> Ryr2
- Sct is linked to Sctr (relation type not given)
- Sctr -> 116091495 [GNAS]/116091496 [GNAS]
- 116091495 [GNAS]/116091496 [GNAS] -> Adcy1 group (Adcy1, Adcy2, Adcy3, Adcy4, Adcy5, Adcy6, Adcy7, Adcy8, Adcy9)
- Adcy1 group -> 3',5'-Cyclic AMP
- 3',5'-Cyclic AMP -> Kcnma1; Cftr (indirect effect)

Genes
- Pla2g3 (116070520): group 3 secretory phospholipase A2 isoform X1 [K01047; EC 3.1.1.4]
- Pla2g1b (116070835): phospholipase A2 isoform X1 [K01047; EC 3.1.1.4]
- Pla2g12b (116074363): group XIIB secretory phospholipase A2-like protein isoform X1 [K01047; EC 3.1.1.4]
- 116085596: group 10 secretory phospholipase A2 [K01047; EC 3.1.1.4]
- Pla2g12a (116093782): group XIIA secretory phospholipase A2 isoform X1 [K01047; EC 3.1.1.4]
- Pla2g2e (116095624): group IIE secretory phospholipase A2 [K01047; EC 3.1.1.4]
- Pla2g2c (116096907): putative inactive group IIC secretory phospholipase A2 [K01047; EC 3.1.1.4]
- Pla2g2f (116096908): group IIF secretory phospholipase A2 [K01047; EC 3.1.1.4]
- Pla2g2d (116096909): group IID secretory phospholipase A2 isoform X1 [K01047; EC 3.1.1.4]
- Pla2g5 (116096911): calcium-dependent phospholipase A2 isoform X1 [K01047; EC 3.1.1.4]
- Pla2g2a (116096913): phospholipase A2, membrane associated [K01047; EC 3.1.1.4]
- 116093283: pancreatic alpha-amylase [K01176; EC 3.2.1.1]
- 116093662: alpha-amylase 1 [K01176; EC 3.2.1.1]
- Cd38 (116070680): ADP-ribosyl cyclase/cyclic ADP-ribose hydrolase 1 [K01242; EC 3.2.2.6, 2.4.99.20]
- Cpb1 (116094749): carboxypeptidase B [K01291; EC 3.4.17.2]
- Cpa2 (116098494): carboxypeptidase A2 [K01298; EC 3.4.17.15]
- Cpb2 (116084081): carboxypeptidase B2 [K01300; EC 3.4.17.20]
- 116068047: chymotrypsinogen B [K01310; EC 3.4.21.1]
- 116098515: anionic trypsin-2-like [K01312; EC 3.4.21.4]
- 116098516: anionic trypsin-2-like [K01312; EC 3.4.21.4]
- 116098788: trypsin V-A [K01312; EC 3.4.21.4]
- 116098789: trypsin-4 [K01312; EC 3.4.21.4]
- 116098791: cationic trypsin-3 [K01312; EC 3.4.21.4]
- 116098792: anionic trypsin-2-like [K01312; EC 3.4.21.4]
- 116098793: anionic trypsin-2 [K01312; EC 3.4.21.4]
- 116098794: anionic trypsin-2 isoform X1 [K01312; EC 3.4.21.4]
- 116098795: anionic trypsin-2-like isoform X1 [K01312; EC 3.4.21.4]
- Cela3b (116095619): chymotrypsin-like elastase family member 3B isoform X1 [K01345; EC 3.4.21.70]
- 116096968: chymotrypsin-like elastase family member 2A [K01346; EC 3.4.21.71]
- Fxyd2 (116073772): sodium/potassium-transporting ATPase subunit gamma isoform X1 [K01538]
- Atp1a1 (116093511): sodium/potassium-transporting ATPase subunit alpha-1 [K01539; EC 7.2.2.13]
- Atp1a3 (116101831): sodium/potassium-transporting ATPase subunit alpha-3 isoform X1 [K01539; EC 7.2.2.13]
- Atp1a4 (116103673): sodium/potassium-transporting ATPase subunit alpha-4 isoform X1 [K01539; EC 7.2.2.13]
- 116103692: sodium/potassium-transporting ATPase subunit alpha-2 [K01539; EC 7.2.2.13]
- Atp1b3 (116073688): sodium/potassium-transporting ATPase subunit beta-3 [K01540]
- Atp1b2 (116078308): sodium/potassium-transporting ATPase subunit beta-2 [K01540]
- Atp1b4 (116091278): protein ATP1B4 [K01540]
- Atp1b1 (116102747): sodium/potassium-transporting ATPase subunit beta-1 [K01540]
- Prkca (116076783): protein kinase C alpha type isoform X1 [K02677; EC 2.7.11.13]
- Chrm3 (116082298): muscarinic acetylcholine receptor M3 [K04131]
- Cckar (116069211): cholecystokinin receptor type A [K04194]
- 116092927: Ras-related protein Rap-1A [K04353]
- Rap1a (116093571): ras-related protein Rap-1A isoform X1 [K04353]
- Rac1 (116068714): ras-related C3 botulinum toxin substrate 1 [K04392]
- Rhoa (116073981): transforming protein RhoA [K04513]
- 116076329: LOW QUALITY PROTEIN: transforming protein RhoA-like [K04513]
- Sctr (116097869): secretin receptor [K04588]
- 116091495: guanine nucleotide-binding protein G(s) subunit alpha isoforms short isoform X1 [K04632]
- 116091496: neuroendocrine secretory protein 55 [K04632]
- 116103624: guanine nucleotide-binding protein G(q) subunit alpha [K04634]
- Kcnq1 (116103259): potassium voltage-gated channel KQT-like subfamily member 1 [K04926]
- Kcnma1 (116084252): calcium-activated potassium channel subunit alpha-1 isoform X1 [K04936]
- Itpr1 (116099362): inositol 1,4,5-trisphosphate receptor type 1 isoform X1 [K04958]
- Itpr2 (116099798): inositol 1,4,5-trisphosphate receptor type 2 [K04959]
- Itpr3 (116075536): inositol 1,4,5-trisphosphate receptor type 3 isoform X1 [K04960]
- Ryr2 (116081429): ryanodine receptor 2 isoform X1 [K04962]
- Trpc1 (116072568): short transient receptor potential channel 1 isoform X1 [K04964]
- Clca1 (116094378): calcium-activated chloride channel regulator 1 [K05027]
- Clca2 (116093896): calcium-activated chloride channel regulator 2 [K05028]
- 116093321: calcium-activated chloride channel regulator 3A-1-like [K05030]
- 116093322: calcium-activated chloride channel regulator 4A-like [K05030]
- 116093892: calcium-activated chloride channel regulator 3A-1-like isoform X1 [K05030]
- 116093893: calcium-activated chloride channel regulator 4A-like [K05030]
- Cftr (116098609): cystic fibrosis transmembrane conductance regulator isoform X1 [K05031; EC 5.6.1.6]
- Cck (116072463): cholecystokinin [K05226]
- Sct (116100970): secretin [K05263]
- Slc9a1 (116096786): sodium/hydrogen exchanger 1 isoform X1 [K05742]
- Atp2b1 (116075957): plasma membrane calcium-transporting ATPase 1 isoform X1 [K05850; EC 7.2.2.10]
- Atp2b3 (116085949): plasma membrane calcium-transporting ATPase 3 isoform X1 [K05850; EC 7.2.2.10]
- Atp2b4 (116099379): plasma membrane calcium-transporting ATPase 4 isoform X1 [K05850; EC 7.2.2.10]
- Atp2b2 (116099413): plasma membrane calcium-transporting ATPase 2 isoform X1 [K05850; EC 7.2.2.10]
- Atp2a2 (116068368): sarcoplasmic/endoplasmic reticulum calcium ATPase 2 [K05853; EC 7.2.2.10]
- Atp2a3 (116077667): sarcoplasmic/endoplasmic reticulum calcium ATPase 3 isoform X1 [K05853; EC 7.2.2.10]
- Atp2a1 (116102951): sarcoplasmic/endoplasmic reticulum calcium ATPase 1 [K05853; EC 7.2.2.10]
- Plcb2 (116090695): 1-phosphatidylinositol 4,5-bisphosphate phosphodiesterase beta-2 isoform X1 [K05858; EC 3.1.4.11]
- Plcb1 (116090998): 1-phosphatidylinositol 4,5-bisphosphate phosphodiesterase beta-1 isoform X1 [K05858; EC 3.1.4.11]
- Plcb4 (116090999): 1-phosphatidylinositol 4,5-bisphosphate phosphodiesterase beta-4 isoform X1 [K05858; EC 3.1.4.11]
- Plcb3 (116103465): 1-phosphatidylinositol 4,5-bisphosphate phosphodiesterase beta-3 [K05858; EC 3.1.4.11]
- Rap1b (116075736): ras-related protein Rap-1b [K07836]
- Rab3d (116073358): ras-related protein Rab-3D isoform X1 [K07884]
- Rab27b (116087320): ras-related protein Rab-27B isoform X1 [K07886]
- Rab8a (116069541): ras-related protein Rab-8A [K07901]
- Rab11a (116073878): ras-related protein Rab-11A isoform X1 [K07904]
- Adcy1 (116069116): adenylate cyclase type 1 [K08041; EC 4.6.1.1]
- Adcy2 (116083593): adenylate cyclase type 2 isoform X1 [K08042; EC 4.6.1.1]
- Adcy3 (116079663): adenylate cyclase type 3 isoform X1 [K08043; EC 4.6.1.1]
- Adcy4 (116084111): adenylate cyclase type 4 isoform X1 [K08044; EC 4.6.1.1]
- Adcy5 (116085856): adenylate cyclase type 5 [K08045; EC 4.6.1.1]
- Adcy6 (116079067): adenylate cyclase type 6 [K08046; EC 4.6.1.1]
- Adcy7 (116069817): adenylate cyclase type 7 isoform X1 [K08047; EC 4.6.1.1]
- Adcy8 (116082049): adenylate cyclase type 8 isoform X1 [K08048; EC 4.6.1.1]
- Adcy9 (116084214): adenylate cyclase type 9 isoform X1 [K08049; EC 4.6.1.1]
- Cpa1 (116098044): carboxypeptidase A1 [K08779; EC 3.4.17.1]
- Cpa3 (116094747): mast cell carboxypeptidase A isoform X1 [K08780; EC 3.4.17.1]
- Ctrl (116070080): chymotrypsin-like protease [K09632; EC 3.4.21.-]
- Slc12a2 (116087194): solute carrier family 12 member 2 [K10951]
- Cel (116089900): bile salt-activated lipase [K12298; EC 3.1.1.3, 3.1.1.13]
- Slc4a4 (116071458): solute carrier family 4 (sodium bicarbonate cotransporter), member 4 [K13575]
- Slc4a2 (116097547): solute carrier family 4 (anion exchanger), member 2 [K13855]
- 116101496: pancreatic triacylglycerol lipase [K14073; EC 3.1.1.3]
- 116101498: inactive pancreatic lipase-related protein 1 [K14074; EC 3.1.1.3]
- 116101499: pancreatic lipase-related protein 2 [K14075; EC 3.1.1.3]
- Tpcn2 (116103286): two pore calcium channel protein 2 isoform X1 [K14077]
- Slc26a3 (116080020): solute carrier family 26 (chloride anion exchanger), member 3 [K14078]
- Bst1 (116070677): ADP-ribosyl cyclase/cyclic ADP-ribose hydrolase 2 [K18152; EC 3.2.2.6, 2.4.99.20]
- Ca2 (116094960): carbonic anhydrase 2 [K18245; EC 4.2.1.1]
- Prkcb (116102917): protein kinase C beta type isoform X1 [K19662; EC 2.7.11.13]
- Prkcg (116101512): protein kinase C gamma type isoform X1 [K19663; EC 2.7.11.13]
